# Butanoate metabolism - Phytobacter sp. MRY16-398
KEGG pathway mety00650
Organism: Phytobacter sp. MRY16-398 (Prokaryotes > Bacteria > Enterobacteria > Phytobacter)
Projected from a reference pathway through KEGG orthologs, so not all of it need apply to this organism.
Class: Metabolism > Carbohydrate metabolism

GABA (gamma-Aminobutyrate) shunt (module M00027, partly present)
1. L-Glutamate => 4-Aminobutanoate. Reaction R00261. No gene is listed for this step.
2. 4-Aminobutanoate <=> Succinate semialdehyde. 4-Aminobutanoate + 2-Oxoglutarate <=> Succinate semialdehyde + L-Glutamate (R01648, EC 2.6.1.19). Catalysed by 4-aminobutyrate aminotransferase: MRY16398_03430.
3. Succinate semialdehyde => Succinate. Succinate semialdehyde + NAD+ + H2O <=> Succinate + NADH + H+ (R00713, EC 1.2.1.16, 1.2.1.24). Catalysed by succinate-semialdehyde dehydrogenase / glutarate-semialdehyde dehydrogenase: MRY16398_05350; succinate-semialdehyde dehydrogenase: MRY16398_27500. Alternatively: Succinate semialdehyde + NADP+ + H2O <=> Succinate + NADPH + H+ (R00714, EC 1.2.1.16, 1.2.1.79). Catalysed by succinate-semialdehyde dehydrogenase / glutarate-semialdehyde dehydrogenase: MRY16398_05350; succinate-semialdehyde dehydrogenase: MRY16398_27500.

Further reactions
- Acetyl-CoA <=> Acetoacetyl-CoA. 2 Acetyl-CoA <=> CoA + Acetoacetyl-CoA (R00238, EC 2.3.1.9). Catalysed by acetyl-CoA C-acetyltransferase: yqeF (MRY16398_09670), MRY16398_28340.
- Acetoacetate <=> (R)-3-Hydroxybutanoate. (R)-3-Hydroxybutanoate + NAD+ <=> Acetoacetate + NADH + H+ (R01361, EC 1.1.1.30). Catalysed by 3-hydroxybutyrate dehydrogenase: MRY16398_28310.
- Acetoacetate <=> Acetoacetyl-CoA. Succinyl-CoA + Acetoacetate <=> Succinate + Acetoacetyl-CoA (R00410, EC 2.8.3.5). Catalysed by 3-oxoacid CoA-transferase subunit A: MRY16398_28360; 3-oxoacid CoA-transferase subunit B: dhcB (MRY16398_28350).
- Succinate <=> Fumarate. Quinone + Succinate <=> Hydroquinone + Fumarate (R02164, EC 1.3.5.1). Catalysed by succinate dehydrogenase flavoprotein subunit: sdhA (MRY16398_40380), MRY16398_05540; succinate dehydrogenase iron-sulfur subunit: sdhB (MRY16398_40370); succinate dehydrogenase cytochrome b subunit: sdhC (MRY16398_40400); succinate dehydrogenase membrane anchor subunit: sdhD (MRY16398_40390); succinate dehydrogenase flavoprotein subunit: MRY16398_51010; succinate dehydrogenase iron-sulfur subunit: MRY16398_51020; succinate dehydrogenase subunit C: frdC (MRY16398_51030); succinate dehydrogenase subunit D: frdD (MRY16398_51040).
- Pyruvate => Acetyl-CoA. Acetyl-CoA + Formate <=> CoA + Pyruvate (R00212, EC 2.3.1.54). Catalysed by formate C-acetyltransferase: MRY16398_38310.
- Pyruvate => (S)-2-Acetolactate. (S)-2-Acetolactate + CO2 <=> 2 Pyruvate (R00226, EC 2.2.1.6). Catalysed by acetolactate synthase I/II/III large subunit: MRY16398_47400, MRY16398_54750, MRY16398_31540, MRY16398_00280; acetolactate synthase I/III small subunit: MRY16398_47390, MRY16398_00290; acetolactate synthase II small subunit: MRY16398_54740.
- (S)-2-Acetolactate => (R)-Acetoin. (S)-2-Acetolactate <=> (R)-Acetoin + CO2 (R02948, EC 4.1.1.5). Catalysed by acetolactate decarboxylase: MRY16398_31550.
- (R)-Acetoin <=> (R,R)-Butane-2,3-diol. (R,R)-Butane-2,3-diol + NAD+ <=> (R)-Acetoin + NADH + H+ (R02946, EC 1.1.1.4). Catalysed by meso-butanediol dehydrogenase / (S,S)-butanediol dehydrogenase / diacetyl reductase: budC (MRY16398_32780), MRY16398_06650, MRY16398_31530, MRY16398_19050.
- Diacetyl => (R)-Acetoin. (R)-Acetoin + NAD+ <=> Diacetyl + NADH + H+ (R02855, EC 1.1.1.303). Catalysed by meso-butanediol dehydrogenase / (S,S)-butanediol dehydrogenase / diacetyl reductase: budC, MRY16398_06650, MRY16398_31530, MRY16398_19050.
- Diacetyl => (S)-Acetoin. Diacetyl + NADH + H+ <=> (S)-Acetoin + NAD+ (R09078, EC 1.1.1.304). Catalysed by meso-butanediol dehydrogenase / (S,S)-butanediol dehydrogenase / diacetyl reductase: budC, MRY16398_06650, MRY16398_31530, MRY16398_19050.
- (S)-Acetoin <=> (S,S)-Butane-2,3-diol. (S,S)-Butane-2,3-diol + NAD+ <=> (S)-Acetoin + NADH + H+ (R03707, EC 1.1.1.76). Catalysed by meso-butanediol dehydrogenase / (S,S)-butanediol dehydrogenase / diacetyl reductase: budC, MRY16398_06650, MRY16398_31530, MRY16398_19050.
- Pyruvate => Acetyl-CoA. 2 Reduced ferredoxin + Acetyl-CoA + CO2 + 2 H+ <=> 2 Oxidized ferredoxin + Pyruvate + CoA (R01196, EC 1.2.7.1). Catalysed by pyruvate-ferredoxin/flavodoxin oxidoreductase: nifJ2 (MRY16398_27910), ydbK (MRY16398_30070).
- Butanal => Butanoyl-CoA. Butanal + CoA + NAD+ <=> Butanoyl-CoA + NADH + H+ (R01172, EC 1.2.1.10). Catalysed by acetaldehyde dehydrogenase / alcohol dehydrogenase: MRY16398_30860.
- Crotonoyl-CoA <=> (S)-3-Hydroxybutanoyl-CoA. (S)-3-Hydroxybutanoyl-CoA <=> Crotonoyl-CoA + H2O (R03026, EC 4.2.1.17). Catalysed by 3-hydroxyacyl-CoA dehydrogenase / enoyl-CoA hydratase / 3-hydroxybutyryl-CoA epimerase: fadJ (MRY16398_15660); 3-hydroxyacyl-CoA dehydrogenase / enoyl-CoA hydratase / 3-hydroxybutyryl-CoA epimerase / enoyl-CoA isomerase: fadB (MRY16398_53960).
- (S)-3-Hydroxybutanoyl-CoA <=> Acetoacetyl-CoA. (S)-3-Hydroxybutanoyl-CoA + NAD+ <=> Acetoacetyl-CoA + NADH + H+ (R01975, EC 1.1.1.35). Catalysed by 3-hydroxyacyl-CoA dehydrogenase / enoyl-CoA hydratase / 3-hydroxybutyryl-CoA epimerase: fadJ; 3-hydroxyacyl-CoA dehydrogenase / enoyl-CoA hydratase / 3-hydroxybutyryl-CoA epimerase / enoyl-CoA isomerase: fadB.
- (S)-3-Hydroxybutanoyl-CoA <=> Acetoacetyl-CoA. (S)-3-Hydroxybutanoyl-CoA + NADP+ <=> Acetoacetyl-CoA + NADPH + H+ (R01976, EC 1.1.1.157). Catalysed by 3-hydroxybutyryl-CoA dehydrogenase: MRY16398_28330.
- (S)-3-Hydroxybutanoyl-CoA <=> (R)-3-Hydroxybutanoyl-CoA (R03276, EC 5.1.2.3). Catalysed by 3-hydroxyacyl-CoA dehydrogenase / enoyl-CoA hydratase / 3-hydroxybutyryl-CoA epimerase: fadJ; 3-hydroxyacyl-CoA dehydrogenase / enoyl-CoA hydratase / 3-hydroxybutyryl-CoA epimerase / enoyl-CoA isomerase: fadB.
- meso-2,3-Butanediol <=> (R)-Acetoin. meso-2,3-Butanediol + NAD+ <=> (R)-Acetoin + NADH + H+ (R10505, EC 1.1.1.-). Catalysed by meso-butanediol dehydrogenase / (S,S)-butanediol dehydrogenase / diacetyl reductase: budC, MRY16398_06650, MRY16398_31530, MRY16398_19050.
